Secondary metabolism
Capsicum annuum, MapMan bin assignment (PLAZA 5.0)

Identifier: 9
Child terms with annotated genes: Secondary metabolism > terpenoids (147); Secondary metabolism > phenolics (57); Secondary metabolism > betaines (3)

Secondary metabolism > terpenoids (147):
- CAN.G1026.4
- CAN.G1044.1
- CAN.G1077.21
- CAN.G1155.10
- CAN.G1155.9
- CAN.G1161.7
- CAN.G1174.1
- CAN.G1198.4
- CAN.G1237.36
- CAN.G1248.19
- CAN.G1258.2
- CAN.G126.43
- CAN.G1263.5
- CAN.G1272.1
- CAN.G129.30
- CAN.G132.22
- CAN.G1330.14
- CAN.G134.165
- CAN.G134.87
- CAN.G135.18
- CAN.G135.22
- CAN.G135.7
- CAN.G135.9
- CAN.G1379.8
- CAN.G1394.8
- CAN.G1428.11
- CAN.G1468.4
- CAN.G1507.2
- CAN.G1507.5
- CAN.G152.5
- CAN.G158.13
- CAN.G158.38
- CAN.G1583.7
- CAN.G1606.3
- CAN.G1665.7
- CAN.G1665.8
- CAN.G1681.17
- CAN.G170.88
- CAN.G172.4
- CAN.G1771.8
- CAN.G1801.4
- CAN.G1801.5
- CAN.G185.11
- CAN.G185.33
- CAN.G198.23
- CAN.G198.25
- CAN.G20.33
- CAN.G204.19
- CAN.G217.10
- CAN.G219.7
- CAN.G219.8
- CAN.G222.6
- CAN.G225.4
- CAN.G2357.1
- CAN.G252.12
- CAN.G26.35
- CAN.G289.34
- CAN.G29.20
- CAN.G291.11
- CAN.G295.14
- CAN.G3041.1
- CAN.G307.18
- CAN.G309.89
- CAN.G322.105
- CAN.G335.8
- CAN.G358.132
- CAN.G358.133
- CAN.G358.134
- CAN.G377.20
- CAN.G377.26
- CAN.G377.28
- CAN.G396.3
- CAN.G4.31
- CAN.G4.7
- CAN.G404.3
- CAN.G411.69
- CAN.G416.5
- CAN.G424.93
- CAN.G424.96
- CAN.G424.97
- CAN.G437.17
- CAN.G459.10
- CAN.G459.11
- CAN.G459.13
- CAN.G459.14
- CAN.G459.15
- CAN.G459.7
- CAN.G459.9
- CAN.G474.24
- CAN.G484.128
- CAN.G490.23
- CAN.G492.52
- CAN.G504.31
- CAN.G523.1
- CAN.G523.10
- CAN.G523.2
- CAN.G523.3
- CAN.G523.4
- CAN.G531.7
- CAN.G532.37
- CAN.G54.11
- CAN.G541.26
- CAN.G58.19
- CAN.G582.13
- CAN.G594.12
- CAN.G594.13
- CAN.G594.14
- CAN.G594.15
- CAN.G594.16
- CAN.G594.17
- CAN.G594.2
- CAN.G594.4
- CAN.G594.5
- CAN.G594.9
- CAN.G625.24
- CAN.G631.24
- CAN.G641.43
- CAN.G643.9
- CAN.G645.2
- CAN.G660.9
- CAN.G674.36
- CAN.G681.20
- CAN.G694.23
- CAN.G694.24
- CAN.G714.2
- CAN.G715.9
- CAN.G765.42
- CAN.G773.27
- CAN.G781.11
- CAN.G790.47
- CAN.G792.2
- CAN.G801.39
- CAN.G824.39
- CAN.G85.27
- CAN.G8755.1
- CAN.G883.14
- CAN.G883.15
- CAN.G883.18
- CAN.G919.38
- CAN.G926.2
- CAN.G975.7
- CAN.G98.9
- CAN.G981.50
- CAN.G981.51
- CAN.G992.15
- CAN.G997.1
- CAN.G997.12

Secondary metabolism > phenolics (57):
CAN.G195.51, CAN.G694.92, CAN.G1089.5, CAN.G481.43, CAN.G184.19, CAN.G1274.2, CAN.G771.60, CAN.G1458.2, CAN.G1495.1, CAN.G874.75, CAN.G438.54, CAN.G394.16, CAN.G706.18, CAN.G363.25, CAN.G438.53, CAN.G1008.26, CAN.G806.3, CAN.G119.4, CAN.G363.14, CAN.G2130.3, CAN.G497.39, CAN.G1227.25, CAN.G546.68, CAN.G1627.25, CAN.G509.12,
CAN.G363.13, CAN.G158.9, CAN.G874.74, CAN.G305.32, CAN.G395.18, CAN.G358.55, CAN.G765.1, CAN.G668.18, CAN.G195.38, CAN.G1039.9, CAN.G1377.8, CAN.G394.15, CAN.G303.26, CAN.G195.45, CAN.G479.13, CAN.G195.35, CAN.G734.3, CAN.G195.49, CAN.G128.56, CAN.G981.63, CAN.G500.76, CAN.G190.1, CAN.G728.4, CAN.G363.12, CAN.G203.51,
CAN.G3578.1, CAN.G668.21, CAN.G65.151, CAN.G164.16, CAN.G2130.2, CAN.G500.85, CAN.G694.28

Secondary metabolism > betaines (3):
- CAN.G403.4
- CAN.G628.66
- CAN.G853.16
